Folate transport and metabolism - Dehalococcoides mccartyi BAV1
KEGG pathway deb04981
Organism: Dehalococcoides mccartyi BAV1 (Prokaryotes > Bacteria > Chloroflexota > Dehalococcoides)
Derived from the reference map by orthology, which does not show that the pathway is active here.
Class: Organismal Systems > Digestive system

[Genes]
- DehaBAV1_0413: serine hydroxymethyltransferase [K00600; EC 2.1.2.1]
- DehaBAV1_0738: Thymidylate synthase-like protein [K00560; EC 2.1.1.45]
